Pathway: Phenylalanine metabolism - Saprolegnia parasitica
KEGG pathway spar00360
Organism: Saprolegnia parasitica (Eukaryotes > Protists > Stramenopiles > Oomycetes)
Derived from the reference map by orthology, which does not show that the pathway is active here.
Class: Metabolism > Amino acid metabolism

[Reactions]
- Phenylpyruvate <=> L-Phenylalanine. L-Phenylalanine + 2-Oxoglutarate <=> Phenylpyruvate + L-Glutamate (R00694, EC 2.6.1.1, 2.6.1.5, 2.6.1.9). Catalysed by tyrosine aminotransferase: SPRG_06771; histidinol-phosphate aminotransferase: SPRG_15106; aspartate aminotransferase, mitochondrial: SPRG_00710; bifunctional aspartate aminotransferase and glutamate/aspartate-prephenate aminotransferase: SPRG_20135.
- Phenylpyruvate => 2-Hydroxyphenylacetate. Phenylpyruvate + Oxygen <=> 2-Hydroxyphenylacetate + CO2 (R01372, EC 1.13.11.27). Catalysed by 4-hydroxyphenylpyruvate dioxygenase: SPRG_02737, SPRG_18063.
- L-Phenylalanine => Phenethylamine. L-Phenylalanine <=> Phenethylamine + CO2 (R00699, EC 4.1.1.28). Catalysed by aromatic-L-amino-acid/L-tryptophan decarboxylase: SPRG_03246.
- L-Phenylalanine => L-Tyrosine. Tetrahydrobiopterin + L-Phenylalanine + Oxygen <=> Dihydrobiopterin + L-Tyrosine + H2O (R01795, EC 1.14.16.1). Catalysed by phenylalanine-4-hydroxylase: SPRG_00966, SPRG_08734.
